Mugineic acid biosynthesis

Organism: Digitaria exilis
Source: Plant Reactome R-DEX-9025754

Inferred computationally, by protein orthology, from the curated rice pathway; names of forms and residue numbers follow that pathway's proteins.

Parent pathway: Response to iron deficiency

Steps (the source gives no order; links and order are inferred where one step's product is used by another):

Step 1: Synthesis of SAM
Inputs: L-Met + H2O + ATP
Outputs: PPi + AdoMet + Pi
Takes place in: cytosol
Enzyme or catalyst: Homologues of SAM Synthase, methionine adenosyltransferase activity (EC 2.5.1.6)
Where:
  L-Met = L-methionine zwitterion
  AdoMet = S-adenosyl-L-methionine zwitterion
  Homologues of SAM Synthase = any of Dexi3A01G0010410, Dexi3B01G0010590
Followed by: step 2

Step 2: Synthesis of nicotianamine
Inputs: AdoMet
Outputs: 5'-methylthioadenosine + nicotianamine
Takes place in: cytosol
Enzyme or catalyst: Homologues of NAS1, nicotianamine synthase activity (EC 2.5.1.43)
Where:
  5'-methylthioadenosine = 5'-S-methyl-5'-thioadenosine
  nicotianamine = (S,S,S)-nicotianamine
  Homologues of NAS1 = any of Dexi2B01G0029060, Dexi2A01G0030100

Step 3: Synthesis of DMA
Inputs: 3''-deamino-3''-oxonicotianamine + NADPH
Outputs: 2'-deoxymugineic acid + NADP+
Takes place in: cytosol
Enzyme or catalyst: Homologues of DMAS, 3''-deamino-3''-oxonicotianamine reductase activity (EC 1.1.1.285)
Where:
  Homologues of DMAS = any of Dexi9A01G0041820, Dexi9B01G0040970
Leads on, in another pathway, to: DMA efflux mediated by TOM2 (in Iron uptake and transport in root vascular system); DMA efflux mediated by TOM1 (in Iron uptake and transport in root vascular system)

Genes (6): Dexi2A01G0030100, Dexi2B01G0029060, Dexi3A01G0010410, Dexi3B01G0010590, Dexi9A01G0041820, Dexi9B01G0040970